MapMan bin: Protein biosynthesis > ribosome biogenesis > large ribosomal subunit (LSU) > LSU proteome > component RPL15
Species: Chenopodium quinoa
Database: MapMan bin assignment (PLAZA 5.0)
Identifier: 17.1.2.1.16
Parent bin: Protein biosynthesis > ribosome biogenesis > large ribosomal subunit (LSU) > LSU proteome

Genes assigned to this bin (2):
- LOC110731302 (60S ribosomal protein L15-2)
- AUR62012748
